Organism: Orientia tsutsugamushi Ikeda, genome GCF_000010205.1 (Alphaproteobacteria); 2 of 3 orthologous groups of one pathway present.

- LipA, Lipoate synthase (COG0320; EC 2.8.1.8): OTT_RS00425 (WP_012460808.1, 302 aa)
  [[Fe-S] cluster scaffold protein carrying a second [4Fe-4S](2+) cluster] + N(6)-octanoyl-L-lysyl-[protein] + 2 oxidized [2Fe-2S]-[ferredoxin] + 2 S-adenosyl-L-methionine + 4 H(+) = [[Fe-S] cluster scaffold protein] + N(6)-[(R)-dihydrolipoyl]-L-lysyl-[protein] + 4 Fe(3+) + 2 hydrogen sulfide + 2 5'-deoxyadenosine + 2 L-methionine + 2 reduced [2Fe-2S]-[ferredoxin]
- LipB, Lipoate-protein ligase B (COG0321; EC 2.3.1.181): OTT_RS03250 (WP_012461303.1, 208 aa)
  octanoyl-[ACP] + L-lysyl-[protein] = N(6)-octanoyl-L-lysyl-[protein] + holo-[ACP] + H(+)
Not found in this genome: LplA (COG0095)

Pathway or system: Lipoate biosynthesis.
